TCF dependent signaling in response to WNT

Organism: Dictyostelium discoideum
Source: Reactome R-DDI-201681

Inferred computationally, by protein orthology, from the curated human pathway; names of forms and residue numbers follow that pathway's proteins.

PMID: 23256519, 19619488, 23343194

Part of: Signaling by WNT
Sub-pathways:
- Degradation of DVL

Members (sub-pathways included) (41): DDB_G0271372, adrm1-1, culC, psmA1, psmA2, psmA3, psmA4, psmA5, psmA6, psmA7, psmB2, psmB3, psmB4-1, psmB5, psmB6, psmB7, psmC1, psmC2, psmC3, psmC4, psmC5, psmC6, psmD1, psmD11, psmD12, psmD13, psmD14, psmD2, psmD3, psmD6, psmD7, psmD8-1, rbx1, ubqB, ubqD, ubqF, ubqG, ubqH, ubqI, ubqJ, ubqO